A KEGG organism pathway
Organism: Ostrea edulis (European flat oyster) (Eukaryotes > Animals > other Protostomes > Mollusks)
Projected from a reference pathway through KEGG orthologs, so not all of it need apply to this organism.

Reaction sequence 1 (genes listed for only part of it):
(1) D-Glucose 1-phosphate => UDP-glucose. UTP + D-Glucose 1-phosphate <=> Diphosphate + UDP-glucose (R00289, EC 2.7.7.9). Catalysed by UTP--glucose-1-phosphate uridylyltransferase: 125650420.
(2) UDP-glucose => UDP-glucuronate. UDP-glucose + H2O + 2 NAD+ <=> UDP-glucuronate + 2 NADH + 2 H+ (R00286, EC 1.1.1.22). Catalysed by UDPglucose 6-dehydrogenase: 125667034.
(3) UDP-glucuronate <=> beta-D-Glucuronoside. UDP-glucuronate + ROH <=> UDP + beta-D-Glucuronoside (R01383, EC 2.4.1.17). Catalysed by glucuronosyltransferase: 125647018, 125683857, 125683858.
(4) beta-D-Glucuronoside => D-Glucuronate. H2O + beta-D-Glucuronoside <=> D-Glucuronate + Alcohol (R01478, EC 3.2.1.31). Catalysed by beta-glucuronidase: 125662619.
(5) D-Glucuronate <=> L-Gulonate. Reaction R01481. No gene is listed for this step.
(6) L-Gulonate <=> L-Gulono-1,4-lactone. L-Gulono-1,4-lactone + H2O <=> L-Gulonate (R02933, EC 3.1.1.17). Catalysed by gluconolactonase: 125671880, 125671881, 125671882.
(7) L-Gulono-1,4-lactone => Ascorbate. Reaction R03184 then R00647 or R10053. No gene is listed for this step.

Further reactions:
  myo-Inositol => D-Glucuronate. myo-Inositol + Oxygen <=> D-Glucuronate + H2O (R01184, EC 1.13.99.1). Catalysed by inositol oxygenase: 125681480.
  L-Galactose => L-Galactono-1,4-lactone. L-Galactose + NAD+ <=> L-Galactono-1,4-lactone + NADH + H+ (R07675, EC 1.1.1.122). Catalysed by D-threo-aldose 1-dehydrogenase: 125682949.
  UDP-glucuronate => D-Glucuronate. UDP-glucuronate + H2O <=> UDP + D-Glucuronate (R08615, EC 2.4.1.17). Catalysed by glucuronosyltransferase: 125647018, 125683857, 125683858.
  D-Glucuronolactone <=> D-Glucarate. D-Glucuronolactone + NAD+ + 2 H2O <=> D-Glucarate + NADH + H+ (R02957, EC 1.2.1.3). Catalysed by aldehyde dehydrogenase (NAD+): 125650221, 125675612; aldehyde dehydrogenase family 9 member A1: 130050972; aldehyde dehydrogenase family 7 member A1: 125650949.
  2,5-Dioxopentanoate <=> 2-Oxoglutarate. 2,5-Dioxopentanoate + NADP+ + H2O <=> 2-Oxoglutarate + NADPH + H+ (R00264, EC 1.2.1.3). Catalysed by aldehyde dehydrogenase (NAD+): 125650221, 125675612.

The pathway described above: Ascorbate and aldarate metabolism - Ostrea edulis (European flat oyster)
KEGG pathway oed00053
Class: Metabolism > Carbohydrate metabolism
